A KEGG organism pathway
Organism: Pogona vitticeps (central bearded dragon) (Eukaryotes > Animals > Reptiles > Squamata)
Genes are placed on KEGG's reference pathway by orthology. The organism may not use every step.

Interactions and regulation (reference wiring, genes placed by orthology)
* COL1A2 group (COL1A2, COL1A1, COL2A1, COL4A6, COL4A3, COL4A4, COL4A2, COL4A1, COL6A3, COL6A6, COL6A2, COL6A1, COL9A1, COL9A2, COL9A3, 110086130 [COL6A]) activates the complex of ITGB1 + ITGA1.
* LAMC1 group (LAMC1, LAMB1, LAMA2, LAMA1, LAMA3, LAMA5, LAMA4, LAMB2, LAMB3, LAMB4, LAMC2, LAMC3, 110079958 [LAMB2]) activates the complex of ITGB1 + ITGA1.
* COL1A2 group activates the complex of ITGA2 + ITGB1.
* LAMC1 group activates the complex of ITGA2 + ITGB1.
* FN1 activates the complex of ITGA8 + ITGB1.
* VTN activates the complex of ITGA8 + ITGB1.
* TNN group (TNN, TNR, TNC, TNXB) activates the complex of ITGA8 + ITGB1.
* The complex of NPNT + FREM1/110077136 [FREM1_2] + FRAS1 activates the complex of ITGA8 + ITGB1.
* VTN activates the complex of ITGAV + ITGB3.
* FN1 activates the complex of ITGAV + ITGB3.
* VWF activates the complex of ITGAV + ITGB3.
* SPP1 activates the complex of ITGAV + ITGB3.
* IBSP activates the complex of ITGAV + ITGB3.
* COL1A2 group activates CD44.
* CD44 is linked to Hyaluronic acid via Hyaluronic acid.
* FN1 activates CD44.
* LAMC1 group activates CD44.
* COL1A2 group activates SDC1/SDC4.
* FN1 activates SDC1/SDC4.
* CHAD activates the complex of ITGA2 + ITGB1.
* LAMC1 group activates the complex of ITGA3 + ITGB1.
* RELN activates the complex of ITGA3 + ITGB1.
* THBS1 group (THBS1, COMP, THBS4, THBS3, THBS2) activates the complex of ITGA3 + ITGB1.
* COL1A2 group activates the complex of ITGA3 + ITGB1.
* TNN group activates the complex of ITGA9 + ITGB1.
* SPP1 activates the complex of ITGA9 + ITGB1.
* COL1A2 group activates the complex of ITGA9 + ITGB1.
* LAMC1 group activates the complex of ITGA9 + ITGB1.
* TNN group activates the complex of ITGAV + ITGB3.
* THBS1 group activates the complex of ITGAV + ITGB3.
* VTN activates the complex of ITGA2B + ITGB3.
* FN1 activates the complex of ITGA2B + ITGB3.
* VWF activates the complex of ITGA2B + ITGB3.
* THBS1 group activates the complex of ITGA2B + ITGB3.
* THBS1 group activates SDC1/SDC4.
* TNN group activates SDC1/SDC4.
* LAMC1 group activates SV2A/SV2C/SV2B.
* FN1 activates the complex of ITGA3 + ITGB1.
* FN1 activates the complex of ITGA4 + ITGB1.
* SPP1 activates the complex of ITGA4 + ITGB1.
* COL1A2 group activates the complex of ITGA10 + ITGB1.
* COL1A2 group activates the complex of ITGA11 + ITGB1.
* FN1 activates the complex of ITGAV + ITGB1.
* VTN activates the complex of ITGAV + ITGB5.
* IBSP activates the complex of ITGAV + ITGB5.
* SPP1 activates the complex of ITGAV + ITGB5.
* FN1 activates the complex of ITGB6 + ITGAV.
* THBS1 group activates CD36.
* VWF activates the complex of 110081619 [GP9]/110081625 [GP9] + GP1BB + 110087101 [GP5].
* FN1 activates the complex of ITGA5 + ITGB1.
* LAMC1 group activates the complex of ITGA6 + ITGB1.
* SPP1 activates the complex of ITGAV + ITGB1.
* VTN activates the complex of ITGAV + ITGB1.
* 110085322 [DSPP] activates the complex of ITGAV + ITGB1.
* TNN group activates the complex of ITGB6 + ITGAV.
* COL1A2 group activates the complex of ITGB8 + ITGAV.
* FN1 activates the complex of ITGB8 + ITGAV.
* LAMC1 group activates the complex of ITGB8 + ITGAV.
* 110085322 [DSPP] activates the complex of ITGB6 + ITGAV.
* LAMC1 group activates DAG1.
* AGRN activates DAG1.
* HSPG2 activates DAG1.
* THBS1 group activates CD47.
* LAMC1 group activates the complex of ITGA7 + ITGB1.
* FN1 activates the complex of ITGA4 + ITGB7.
* VTN activates the complex of ITGB8 + ITGAV.
* LAMC1 group activates the complex of ITGB4 + ITGA6.
* HMMR is linked to Hyaluronic acid via Hyaluronic acid.

Genes
* VWF (110074979): von Willebrand factor [K03900]
* COMP (110072531): cartilage oligomeric matrix protein isoform X1 [K04659]
* THBS4 (110073932): thrombospondin-4 [K04659]
* THBS3 (110080993): thrombospondin-3 [K04659]
* THBS2 (110083084): thrombospondin-2 [K04659]
* LAMC1 (110091308): laminin subunit gamma-1 [K05635]
* LAMB1 (110070347): laminin subunit beta-1 [K05636]
* LAMA2 (110077555): laminin subunit alpha-2 [K05637]
* LAMA1 (110078890): laminin subunit alpha-1 isoform X1 [K05637]
* FN1 (110081893): fibronectin isoform X1 [K05717]
* ITGB1 (110082773): integrin beta-1 isoform X1 [K05719]
* COL1A2 (110074712): collagen alpha-2(I) chain [K06236]
* COL1A1 (110079135): collagen alpha-1(I) chain [K06236]
* COL4A6 (110074283): collagen alpha-6(IV) chain [K06237]
* COL4A3 (110078449): collagen alpha-3(IV) chain [K06237]
* COL4A4 (110078450): collagen alpha-4(IV) chain [K06237]
* COL4A2 (110080661): collagen alpha-2(IV) chain [K06237]
* COL4A1 (110090761): collagen alpha-1(IV) chain [K06237]
* COL6A3 (110083710): collagen alpha-3(VI) chain isoform X1 [K06238]
* COL6A6 (110086129): collagen alpha-6(VI) chain [K06238]
* 110086130: collagen alpha-6(VI) chain-like [K06238]
* COL6A2 (110091155): collagen alpha-2(VI) chain isoform X1 [K06238]
* COL6A1 (110091157): collagen alpha-1(VI) chain [K06238]
* LAMA3 (110074919): laminin subunit alpha-3 [K06240]
* LAMA5 (110086875): laminin subunit alpha-5 [K06240]
* LAMA4 (110085314): laminin subunit alpha-4 [K06241]
* LAMB2 (110079924): laminin subunit beta-2-like isoform X1 [K06243]
* 110079958: laminin subunit beta-2-like [K06243]
* LAMB3 (110072367): laminin subunit beta-3 [K06244]
* LAMB4 (110080786): laminin subunit beta-4 [K06245]
* LAMC2 (110091307): laminin subunit gamma-2 [K06246]
* LAMC3 (110079604): laminin subunit gamma-3 [K06247]
* CHAD (110091203): chondroadherin [K06248]
* RELN (110077192): reelin [K06249; EC 3.4.21.-]
* SPP1 (110080523): osteopontin [K06250]
* VTN (110084310): vitronectin isoform X1 [K06251]
* TNN (110081656): tenascin-N [K06252]
* TNR (110081672): tenascin-R isoform X1 [K06252]
* TNC (110089883): LOW QUALITY PROTEIN: tenascin [K06252]
* TNXB (110090180): tenascin-X-like [K06252]
* IBSP (110085320): bone sialoprotein 2 [K06253]
* AGRN (110073261): agrin [K06254]
* HSPG2 (110073100): LOW QUALITY PROTEIN: basement membrane-specific heparan sulfate proteoglycan core protein [K06255]
* CD44 (110073522): CD44 antigen isoform X1 [K06256]
* SDC1 (110074251): syndecan-1 [K06257]
* SV2A (110081476): synaptic vesicle glycoprotein 2A [K06258]
* SV2C (110084571): synaptic vesicle glycoprotein 2C isoform X1 [K06258]
* SV2B (110089261): synaptic vesicle glycoprotein 2B [K06258]
* CD36 (110077191): platelet glycoprotein 4 isoform X1 [K06259]
* 110087101: uncharacterized protein LOC110087101 [K06260]
* GP1BB (110085361): platelet glycoprotein Ib beta chain [K06262]
* 110081619: platelet glycoprotein IX-like [K06263]
* 110081625: platelet glycoprotein IX-like [K06263]
* DAG1 (110077092): dystroglycan 1 [K06265]
* CD47 (110085851): leukocyte surface antigen CD47 isoform X1 [K06266]
* HMMR (110086743): hyaluronan mediated motility receptor isoform X1 [K06267]
* ITGA2B (110081352): integrin alpha-IIb [K06476]
* ITGA1 (110073900): integrin alpha-1 [K06480]
* ITGA2 (110073896): integrin alpha-2 [K06481]
* ITGA3 (110079172): integrin alpha-3 isoform X1 [K06482]
* ITGA4 (110086963): integrin alpha-4 [K06483]
* ITGA5 (110071758): integrin alpha-5 [K06484]
* ITGA6 (110086019): integrin alpha-6 isoform X1 [K06485]
* ITGAV (110089997): integrin alpha-V [K06487]
* ITGB3 (110081384): integrin beta-3 [K06493]
* ITGB4 (110085179): integrin beta-4 isoform X1 [K06525]
* ITGA7 (110073732): integrin alpha-7 isoform X1 [K06583]
* ITGA8 (110085993): integrin alpha-8 [K06584]
* ITGA9 (110084229): integrin alpha-9 [K06585]
* ITGA10 (110088133): integrin alpha-10 [K06586]
* ITGA11 (110086892): integrin alpha-11 [K06587]
* ITGB5 (110090759): integrin beta-5 [K06588]
* ITGB6 (110081565): integrin beta-6 [K06589]
* ITGB7 (110070338): integrin beta-7 isoform X1 [K06590]
* ITGB8 (110072726): integrin beta-8 isoform X1 [K06591]
* NPNT (110080457): nephronectin [K06824]
* COL9A1 (110075009): collagen alpha-1(IX) chain isoform X1 [K08131]
* COL9A2 (110082517): collagen alpha-2(IX) chain [K08131]
* COL9A3 (110084906): collagen alpha-3(IX) chain [K08131]
* SDC4 (110076764): syndecan 4 [K16338]
* THBS1 (110080127): thrombospondin-1 isoform X1 [K16857]
* COL2A1 (110071756): collagen alpha-1(II) chain [K19719]
* FRAS1 (110090301): extracelluar matrix protein FRAS1 [K23379]
* FREM1 (110073591): FRAS1-related extracelluar matrix protein 1/2 [K23380]
* 110077136: FRAS1-related extracelluar matrix protein 1/2 [K23380]
* 110085322: dentin sialophosphoprotein [K23573]

This pathway is ECM-receptor interaction - Pogona vitticeps (central bearded dragon).
KEGG pathway pvt04512
Class: Environmental Information Processing > Signaling molecules and interaction

The extracellular matrix (ECM) consists of a complex mixture of structural and functional macromolecules and serves an important role in tissue and organ morphogenesis and in the maintenance of cell and tissue structure and function. Specific interactions between cells and the ECM are mediated by transmembrane molecules, mainly integrins and perhaps also proteoglycans, CD36, or other cell-surface-associated components. These interactions lead to a direct or indirect control of cellular activities such as adhesion, migration, differentiation, proliferation, and apoptosis. In addition, integrins function as mechanoreceptors and provide a force-transmitting physical link between the ECM and the cytoskeleton. Integrins are a family of glycosylated, heterodimeric transmembrane adhesion receptors that consist of noncovalently bound alpha- and beta-subunits.
